Glycolysis / Gluconeogenesis - Segatella bryantii
KEGG pathway pby00010
Organism: Segatella bryantii (Prokaryotes > Bacteria > Bacteroidota > Segatella)
Derived from the reference map by orthology, which does not show that the pathway is active here.
Only part of this genome's gene assignments is listed here.
Class: Metabolism > Carbohydrate metabolism

## Glycolysis (Embden-Meyerhof pathway), glucose => pyruvate (module M00001, partly present)
1. alpha-D-Glucose => alpha-D-Glucose 6-phosphate. ATP + alpha-D-Glucose <=> ADP + alpha-D-Glucose 6-phosphate (R01786, EC 2.7.1.2). Catalysed by glucokinase: L6471_06250.
2. alpha-D-Glucose 6-phosphate <=> D-Fructose 6-phosphate (R13199, EC 5.3.1.9). Catalysed by glucose-6-phosphate isomerase: L6471_11190.
3. D-Fructose 6-phosphate => D-Fructose 1,6-bisphosphate. ATP + D-Fructose 6-phosphate <=> ADP + D-Fructose 1,6-bisphosphate (R00756, EC 2.7.1.11). Catalysed by 6-phosphofructokinase 1: pfkA (L6471_07075).
4. D-Fructose 1,6-bisphosphate <=> Glycerone phosphate + D-Glyceraldehyde 3-phosphate (R01068, EC 4.1.2.13). Catalysed by fructose-bisphosphate aldolase, class II: L6471_12850.
5. Glycerone phosphate <=> D-Glyceraldehyde 3-phosphate. Reaction R01015.
6. D-Glyceraldehyde 3-phosphate <=> 3-Phospho-D-glyceroyl phosphate. D-Glyceraldehyde 3-phosphate + Orthophosphate + NAD+ <=> 3-Phospho-D-glyceroyl phosphate + NADH + H+ (R01061, EC 1.2.1.12). Catalysed by glyceraldehyde 3-phosphate dehydrogenase (phosphorylating): gap (L6471_06120).
7. 3-Phospho-D-glyceroyl phosphate <=> 3-Phospho-D-glycerate. ATP + 3-Phospho-D-glycerate <=> ADP + 3-Phospho-D-glyceroyl phosphate (R01512, EC 2.7.2.3). Catalysed by phosphoglycerate kinase: L6471_07205.
8. 3-Phospho-D-glycerate <=> 2-Phospho-D-glycerate. 2-Phospho-D-glycerate <=> 3-Phospho-D-glycerate (R01518, EC 5.4.2.12). Catalysed by 2,3-bisphosphoglycerate-independent phosphoglycerate mutase: gpmI (L6471_13565); 2,3-bisphosphoglycerate-independent phosphoglycerate mutase: L6471_09995.
9. 2-Phospho-D-glycerate <=> Phosphoenolpyruvate. 2-Phospho-D-glycerate <=> Phosphoenolpyruvate + H2O (R00658, EC 4.2.1.11). Catalysed by enolase 1/2/3: eno (L6471_03555).
10. Phosphoenolpyruvate => Pyruvate. ATP + Pyruvate <=> ADP + Phosphoenolpyruvate (R00200, EC 2.7.1.40). Catalysed by pyruvate kinase: pyk (L6471_10100).

## Gluconeogenesis, oxaloacetate => fructose-6P (module M00003, partly present)
1. Oxaloacetate => Phosphoenolpyruvate. ATP + Oxaloacetate <=> ADP + Phosphoenolpyruvate + CO2 (R00341, EC 4.1.1.49). Catalysed by phosphoenolpyruvate carboxykinase (ATP): pckA (L6471_04535).
2. Phosphoenolpyruvate <=> 2-Phospho-D-glycerate. Reaction R00658 (eno), as in step 9 of module M00001.
3. 2-Phospho-D-glycerate <=> 3-Phospho-D-glycerate. Reaction R01518 (gpmI, L6471_09995), as in step 8 of module M00001.
4. 3-Phospho-D-glycerate <=> 3-Phospho-D-glyceroyl phosphate. Reaction R01512 (L6471_07205), as in step 7 of module M00001.
5. 3-Phospho-D-glyceroyl phosphate <=> D-Glyceraldehyde 3-phosphate. Reaction R01061 (gap), as in step 6 of module M00001.
6. D-Glyceraldehyde 3-phosphate <=> Glycerone phosphate. Reaction R01015.
7. Glycerone phosphate + D-Glyceraldehyde 3-phosphate <=> D-Fructose 1,6-bisphosphate. Reaction R01068 (L6471_12850), as in step 4 of module M00001.
8. D-Fructose 1,6-bisphosphate => D-Fructose 6-phosphate. D-Fructose 1,6-bisphosphate + H2O <=> D-Fructose 6-phosphate + Orthophosphate (R00762, EC 3.1.3.11). Catalysed by fructose-1,6-bisphosphatase III: L6471_07130.

## Further reactions
- Pyruvate <=> Acetyl-CoA. 2 Reduced ferredoxin + Acetyl-CoA + CO2 + 2 H+ <=> 2 Oxidized ferredoxin + Pyruvate + CoA (R01196, EC 1.2.7.1, 1.2.7.11). Catalysed by 2-oxoglutarate/2-oxoacid ferredoxin oxidoreductase subunit alpha: L6471_01545; 2-oxoglutarate/2-oxoacid ferredoxin oxidoreductase subunit beta: L6471_01540; pyruvate-ferredoxin/flavodoxin oxidoreductase: nifJ (L6471_07685).
- alpha-D-Glucose <=> beta-D-Glucose (R01602, EC 5.1.3.3). Catalysed by aldose 1-epimerase: L6471_10035, L6471_10050.
- beta-D-Glucose => beta-D-Glucose 6-phosphate. ATP + beta-D-Glucose <=> ADP + beta-D-Glucose 6-phosphate (R01600, EC 2.7.1.2). Catalysed by glucokinase: L6471_06250.
- alpha-D-Glucose 6-phosphate <=> beta-D-Glucose 6-phosphate (R02739, EC 5.3.1.9). Catalysed by glucose-6-phosphate isomerase: L6471_11190.
- alpha-D-Glucose 6-phosphate <=> beta-D-Fructose 6-phosphate (R02740, EC 5.3.1.9). Catalysed by glucose-6-phosphate isomerase: L6471_11190.
- Pyruvate <=> Phosphoenolpyruvate. ATP + Pyruvate + Orthophosphate <=> AMP + Phosphoenolpyruvate + Diphosphate (R00206, EC 2.7.9.1). Catalysed by pyruvate, orthophosphate dikinase: ppdK (L6471_06635).
- Acetate => Acetyl-CoA. ATP + Acetate + CoA <=> AMP + Diphosphate + Acetyl-CoA (R00235, EC 6.2.1.1). Catalysed by acetyl-CoA synthetase: L6471_13265.
- D-Glucose 1-phosphate => alpha-D-Glucose. D-Glucose 1-phosphate + H2O <=> alpha-D-Glucose + Orthophosphate (R00947, EC 3.1.3.10). Catalysed by glucose-1-phosphatase: L6471_13725.
- D-Glucose 1-phosphate <=> alpha-D-Glucose 6-phosphate (R00959, EC 5.4.2.2). Catalysed by phosphoglucomutase: L6471_03960, L6471_07445.

## Modules complete in this genome
- Pyruvate oxidation, pyruvate => acetyl-CoA (M00307)
